Predicted complex COX7A1-PLGRKT
Organism: Homo sapiens
Complex Portal accession: CPX-24293

Components:
1. COX7A1 (Cytochrome c oxidase subunit 7A1, mitochondrial, UniProt P24310)
2. PLGRKT (Plasminogen receptor (KT), UniProt Q9HBL7)

hu.MAP: huMAP3_03815.1
Evidence: machine learning method evidence used in automatic assertion (ECO:0008004)